MapMan bin: Protein homeostasis > protein quality control > ER Quality Control (ERQC) machinery > calnexin/calreticulin chaperone system > CNX-CRT cycle
Species: Manihot esculenta
Database: MapMan bin assignment (MapMan store resource 540)
Identifier: 19.1.1.1.1
Parent bin: Protein homeostasis > protein quality control > ER Quality Control (ERQC) machinery > calnexin/calreticulin chaperone system
Child terms with annotated genes: Protein homeostasis > protein quality control > ER Quality Control (ERQC) machinery > calnexin/calreticulin chaperone system > CNX-CRT cycle > membrane-anchored lectin chaperone (CNX) (2); Protein homeostasis > protein quality control > ER Quality Control (ERQC) machinery > calnexin/calreticulin chaperone system > CNX-CRT cycle > ER luminal lectin chaperone (CRT) (3)

Protein homeostasis > protein quality control > ER Quality Control (ERQC) machinery > calnexin/calreticulin chaperone system > CNX-CRT cycle > membrane-anchored lectin chaperone (CNX) (2):
LOC110617417, LOC110631396

Protein homeostasis > protein quality control > ER Quality Control (ERQC) machinery > calnexin/calreticulin chaperone system > CNX-CRT cycle > ER luminal lectin chaperone (CRT) (3):
- LOC110619942 (calreticulin)
- LOC110626833 (calreticulin-3)
- LOC110629103 (calreticulin-3)
